MapMan bin: RNA processing > RNA 5'-end capping > mRNA capping enzyme
Species: Triticum aestivum
Database: MapMan bin assignment (PLAZA 5.0)
Identifier: 16.1.1
Parent bin: RNA processing > RNA 5'-end capping

Genes assigned to this bin (6):
LOC123086552, LOC123096366, LOC123051254, LOC123187213, LOC123091397, LOC123043384
